Organism: Crinalium epipsammum PCC 9333. Proteins placed by automatic annotation (unreviewed entries).

Member: glucose-1-phosphate adenylyltransferase (EC 2.7.7.27). Genes: glgC (Cri9333_0157, K9VUL0)
  alpha-D-glucose 1-phosphate + ATP + H(+) = ADP-alpha-D-glucose + diphosphate [RHEA:12120]
Member: starch synthase (EC 2.4.1.21). Genes: glgA (Cri9333_1112, K9VVM9), glgA (Cri9333_3050, K9W261)
  [(1->4)-alpha-D-glucosyl](n) + ADP-alpha-D-glucose = [(1->4)-alpha-D-glucosyl](n+1) + ADP + H(+) [RHEA:18189]
Other members. Genes: glgB (Cri9333_1704, K9VXB4), glgB (Cri9333_4060, K9W5W2)

Pathway: glycogen biosynthesis (glycan biosynthesis) in Crinalium epipsammum PCC 9333.
